UMP biosynthesis via salvage pathway in Filibacter tadaridae

Class: Pyrimidine metabolism. Proteins placed by automatic annotation (unreviewed entries).

Sub-pathway: UMP from uracil
Step 1 of 1: uracil phosphoribosyltransferase (EC 2.4.2.9). Genes: upp (FILTAD_00358, A0A3P5WFP9)
  UMP + diphosphate = 5-phospho-alpha-D-ribose 1-diphosphate + uracil [RHEA:13017]

Sub-pathway: UMP from uridine
Step 1 of 1: uridine/cytidine kinase (EC 2.7.1.48). Genes: udk (FILTAD_02769, A0A3P5XWN9)
  cytidine + ATP = CMP + ADP + H(+) [RHEA:24674]
  uridine + ATP = UMP + ADP + H(+) [RHEA:16825]
